Lipid metabolism > lipid degradation > triacylglycerol lipase activities > monoacylglycerol lipase
Tripterygium wilfordii, MapMan bin assignment (PLAZA 5.0)

Identifier: 5.7.1.1
Parent bin: Lipid metabolism > lipid degradation > triacylglycerol lipase activities

Genes assigned to this bin (7):
TWI14G0281, TWI38G2009, TWI59G0286, TWI63G0280, TWI77G0039, TWI77G0146, TWI79G0239
